Reactions with no subsystem in Leclercia adecarboxylata ATCC 23216 NBRC 102595
Subsystem of AGORA2 Leclercia adecarboxylata ATCC 23216 NBRC 102595, a genome-scale metabolic model of Leclercia adecarboxylata ATCC 23216 NBRC 102595, version 2.01. It holds 1 reaction.

- 0.0079397 10-Formyltetrahydrofolate + 0.0079397 2-Demethylmenaquinone 8 + 0.0079397 5-Methyltetrahydrofolate + 0.0079397 acyl carrier protein + 0.0018061 Peptidoglycan polymer (n subunits) + 0.0079397 Adenosylcobalamin + 0.26756 L-alanine + 0.0079397 S-Adenosyl-L-methionine + 0.1934 L-arginine + 0.14833 L-asparagine + 0.14833 L-aspartate + 41.2914 ATP + 0.0079397 calcium(2+) + 0.0079397 Chloride + 0.0085871 cardiolipin (tetraoctadecanoyl, n-C18:0) + 0.0085871 cardiolipin (14-methyl-hexadecanoyl, anteiso-C17) + 0.0085871 cardiolipin (15-methyl-hexadecanoyl, iso-C17) + 0.0079397 Coenzyme A + 0.0079397 Co2+ + 0.025039 core oligosaccharide lipid A + 0.026124 CTP + 0.0079397 Cu2+ + 0.056954 L-cysteine + 0.011931 dATP + 0.014941 dCTP + 0.014941 dGTP + DNA replication + 0.02504 dTDP-L-rhamnose + 0.011931 dTTP + 0.0079397 Flavin adenine dinucleotide oxidized + 0.0079397 Fe2+ + 0.0079397 Fe3+ + 0.261 L-glutamine + 0.261 L-glutamate + 0.40933 Glycine + 0.0079397 Reduced glutathione + 0.042403 GTP + 41.257 proton + 0.081948 L-histidine + 0.27043 L-isoleucine + 0.0079397 potassium + 0.02504 KDO(2)-lipid IV(A) with laurate + 0.34746 L-leucine + 0.3237 L-lysine + 0.1135 L-methionine + 0.0079397 magnesium + 0.0079397 Mn2+ + 0.0079397 Menaquinone 8 + 0.0079397 Nicotinamide adenine dinucleotide + 0.0079397 Nicotinamide adenine dinucleotide phosphate + 0.0085871 phosphatidylethanolamine (dioctadecanoyl, n-C18:0) + 0.0085871 Phosphatidylethanolamine (14-methyl-hexadecanoyl, anteiso-C17) + 0.0085871 Phosphatidylethanolamine (15-methyl-hexadecanoyl, iso-C17) + 0.0085871 Phosphatidylglycerol (dioctadecanoyl, n-C18:0) + 0.0085871 Phosphatidylglycerol (14-methyl-hexadecanoyl, anteiso-C17) + 0.0085871 Phosphatidylglycerol (15-methyl-hexadecanoyl, iso-C17) + 0.17619 L-phenylalanine + 0.0079397 Protoheme + 0.16103 L-proline + Protein biosynthesis + 0.0079397 Putrescine + 0.0079397 Pyridoxal 5-phosphate + 0.0079397 Ubiquinone-8 + 0.0079397 Riboflavin + RNA transcription + 0.21675 L-serine + 0.0079397 Siroheme + 0.0079397 sulfate + 0.0079397 Spermidine + 0.0079397 5,6,7,8-Tetrahydrofolate + 0.0079397 Thiamine diphosphate + 0.18684 L-threonine + 0.054496 L-tryptophan + 0.11104 L-tyrosine + 0.0018061 Undecaprenyl diphosphate + 0.028225 UTP + 0.30772 L-valine + 0.0079397 Zinc => 0.0072242 Peptidoglycan polymer (n-1 subunits) + 41.257 ADP + 0.0079397 apoprotein + Produced biomass + 0.0079397 Cobinamide + 0.0079397 5,6-Dimethylbenzimidazole + 45.354 Water + 41.2491 hydrogenphosphate + 0.18489 Diphosphate in the cytoplasm. bio1, no gene assigned.